A KEGG organism pathway
Organism: Macaca nemestrina (pig-tailed macaque) (Eukaryotes > Animals > Mammals > Primates)
The steps and any description are KEGG's general ones. This genome's genes are matched to them by orthology.

[Interactions and regulation (reference wiring, genes placed by orthology)]
  TGFB1/TGFB2/TGFB3 activates the complex of TGFBR1 + TGFBR2.
  TGFBR1 activates SMAD3 by phosphorylation.
  SMAD3 changes state to SMAD3.
  SMAD3 induces expression of CDKN1A.
  MAPK10/MAPK9/MAPK8 activates SMAD3 by phosphorylation.
  SMAD3 induces expression of MYC.
  EGR2/EGR3 induces expression of FASLG.
  EGR2/EGR3 binds EP300/CREBBP.
  NFKB1 inhibits NFKB1/RELA.
  NFKB1/RELA induces expression of MMP9 and BCL2.
  NFKB1/RELA dissociates from NFKBIA.
  FASLG activates STAMBPL1.
  STAMBPL1 activates FADD.
  FADD activates the complex of CASP8 + CASP10.
  The complex of CASP8 + CASP10 activates BID and CASP3/105492342 [CASP3].
  PIK3CB group (PIK3CB, PIK3CD, PIK3CA, PIK3R1, PIK3R2, PIK3R3) indirectly activates AKT3/AKT1/AKT2 by phosphorylation.
  AKT3/AKT1/AKT2 activates CHUK/IKBKB/105471007 [IKBKG] by phosphorylation.
  AKT3/AKT1/AKT2 inhibits BAD by phosphorylation.
  CHUK/IKBKB/105471007 [IKBKG] activates NFKBIA.
  105493692 [CASP12] activates CASP3/105492342 [CASP3].
  TP53 induces expression of BAX, STAMBPL1 and CDKN1A.
  CDKN1A inhibits the complex of CCNE1/CCNE2 + CDK2 and the complex of CDK2 + CCNA1/CCNA2.
  The complex of CCNE1/CCNE2 + CDK2 activates RB1.
  RB1 dissociates from E2F1/E2F2/E2F3.
  BCL2 inhibits BAX.
  APAF1 activates CASP9.
  APAF1 binds CYCS group (CYCS, 105477037 [CYC], 105477715 [CYC], 105485043 [CYC], 105486922 [CYC], 105487609 [CYC], 105491771 [CYC], 105495023 [CYC], 105495842 [CYC], 105497820 [CYC], 112428088 [CYC]).
  CASP9 activates CASP3/105492342 [CASP3].
  BIRC5 inhibits CASP9 and CASP3/105492342 [CASP3].
  ATP6AP1 binds PRKCA/PRKCB/PRKCG.
  CCNE1/CCNE2 dissociates from RB1.
  JAK1 group (JAK1, JAK2, JAK3, TYK2) activates STAT1 group (STAT1, STAT2, STAT4, STAT5A, STAT5B, STAT6) and STAT3 by phosphorylation.
  MAPK10/MAPK9/MAPK8 activates JUN and SMAD4.
  NFATC1 group (NFATC1, NFATC2, NFATC3, NFATC4) induces expression of TNF.
  Calcium cation activates PTK2B.
  PTK2B activates SRC.
  SRC activates GRB2.
  GRB2 activates SOS1/SOS2.
  SOS1/SOS2 activates HRAS/KRAS/NRAS.
  HRAS/KRAS/NRAS activates ARAF/BRAF/RAF1 and MAP3K1.
  ARAF/BRAF/RAF1 activates MAP2K1/MAP2K2 by phosphorylation.
  MAP2K1/MAP2K2 activates MAPK1/MAPK3 by phosphorylation.
  MAPK1/MAPK3 indirectly activates CREB1 group (CREB1, CREB3L2, CREB3L1, CREB3, CREB3L3, CREB3L4, ATF2, ATF4, CREB5, ATF6B) by phosphorylation.
  PRKCA/PRKCB/PRKCG activates ARAF/BRAF/RAF1.
  NFKBIA dissociates from NFKB1/RELA.
  The complex of CREB1 group + ATF2 induces expression of CXCL8 and PCNA.
  JUN/FOS induces expression of MMP9.
  TLR2 activates the complex of MYD88 + TIRAP.
  The complex of MYD88 + TIRAP activates the complex of IRAK1 + IRAK4.
  The complex of IRAK1 + IRAK4 activates TIRAP.
  NFKB1/RELA induces expression of TNF and IL6.
  IRAK4 activates TLR4 and TRAF6.
  TLR4 activates TICAM2.
  TICAM2 activates TICAM1.
  TICAM1 activates TRAF3.
  TRAF3 activates TBK1.
  TRAF6 activates TAB1.
  TLR3 activates TICAM1.
  MAP3K7 activates CHUK/IKBKB/105471007 [IKBKG], MAP2K1/MAP2K2, MAP2K3/MAP2K6 and MAP2K4/MAP2K7 by phosphorylation.
  CHUK/IKBKB/105471007 [IKBKG] phosphorylates NFKBIA.
  MAP2K3/MAP2K6 activates MAPK14 group (MAPK14, MAPK13, MAPK11, MAPK12) by phosphorylation.
  MAPK14 group activates MAPK10 group (MAPK10, MAPK9, MAPK8, JUN).
  MAP2K1/MAP2K2 activates MAPK14 group and MAPK10/MAPK9/MAPK8 by phosphorylation.
  MAPK10/MAPK9/MAPK8 activates SRC.
  MAPK10/MAPK9/MAPK8 activates MAPK10 group by phosphorylation.
  RIGI activates MAVS.
  MAVS activates TRAF3.
  IFIH1 activates MAVS.
  The complex of STAT1 + STAT2 induces expression of MYD88.
  The complex of TBK1 + IKBKE activates IRF3/IRF7 by phosphorylation.
  IRF3/IRF7 induces expression of IFNA21 group (IFNA21, IFNA8, IFNA6, 105498418 [IFNA], 105498425 [IFNA], 105498426 [IFNA], 105498430 [IFNA]) and IFNB1.

[Genes]
  PIK3CB (105469947): phosphatidylinositol 4,5-bisphosphate 3-kinase catalytic subunit beta isoform isoform X1 [K00922; EC 2.7.1.153]
  PIK3CD (105478978): phosphatidylinositol 4,5-bisphosphate 3-kinase catalytic subunit delta isoform isoform X1 [K00922; EC 2.7.1.153]
  PIK3CA (105489973): phosphatidylinositol 4,5-bisphosphate 3-kinase catalytic subunit alpha isoform [K00922; EC 2.7.1.153]
  MMP9 (105496466): LOW QUALITY PROTEIN: matrix metalloproteinase-9 [K01403; EC 3.4.24.35]
  APAF1 (105463369): apoptotic protease-activating factor 1 isoform X1 [K02084]
  BAD (105469512): bcl2-associated agonist of cell death [K02158]
  BAX (105478665): apoptosis regulator BAX isoform X1 [K02159]
  BCL2 (105477002): apoptosis regulator Bcl-2 [K02161]
  CASP3 (105466747): LOW QUALITY PROTEIN: caspase-3 [K02187; EC 3.4.22.56]
  105492342: caspase-3-like isoform X1 [K02187; EC 3.4.22.56]
  CDK2 (105474169): cyclin-dependent kinase 2 isoform X1 [K02206; EC 2.7.11.22]
  FADD (105469733): FAS-associated death domain protein [K02373]
  NFKB1 (105486337): nuclear factor NF-kappa-B p105 subunit isoform X3 [K02580]
  PIK3R1 (105475205): phosphatidylinositol 3-kinase regulatory subunit alpha isoform X1 [K02649]
  PIK3R2 (105488082): LOW QUALITY PROTEIN: phosphatidylinositol 3-kinase regulatory subunit beta [K02649]
  PIK3R3 (105494953): LOW QUALITY PROTEIN: phosphatidylinositol 3-kinase regulatory subunit gamma [K02649]
  PRKCA (105469029): protein kinase C alpha type isoform X1 [K02677; EC 2.7.11.13]
  HRAS (105494134): GTPase HRas isoform X1 [K02833]
  SOS1 (105465416): son of sevenless homolog 1 [K03099]
  SOS2 (105481847): LOW QUALITY PROTEIN: son of sevenless homolog 2 [K03099]
  TNF (105497642): tumor necrosis factor isoform X2 [K03156]
  TRAF3 (105467377): TNF receptor-associated factor 3 isoform X1 [K03174]
  TRAF6 (105471571): TNF receptor-associated factor 6 [K03175; EC 2.3.2.27]
  ATP6AP1 (105467954): V-type proton ATPase subunit S1 [K03662]
  GRB2 (105469160): growth factor receptor-bound protein 2 [K04364]
  BRAF (105471274): serine/threonine-protein kinase B-raf isoform X1 [K04365; EC 2.7.11.1]
  RAF1 (105477727): RAF proto-oncogene serine/threonine-protein kinase isoform X1 [K04366; EC 2.7.11.1]
  MAP2K1 (105488275): dual specificity mitogen-activated protein kinase kinase 1 [K04368; EC 2.7.12.2]
  MAP2K2 (105485357): dual specificity mitogen-activated protein kinase kinase 2 isoform X1 [K04369; EC 2.7.12.2]
  MAPK1 (105480656): LOW QUALITY PROTEIN: mitogen-activated protein kinase 1 [K04371; EC 2.7.11.24]
  MAPK3 (105482882): mitogen-activated protein kinase 3 [K04371; EC 2.7.11.24]
  ATF4 (105464416): cyclic AMP-dependent transcription factor ATF-4 [K04374]
  ELK1 (105463962): ETS domain-containing protein Elk-1 [K04375]
  MYC (105492792): myc proto-oncogene protein isoform X1 [K04377]
  FOS (105495778): proto-oncogene c-Fos [K04379]
  TGFBR2 (105470963): TGF-beta receptor type-2 isoform X1 [K04388; EC 2.7.11.30]
  FASLG (105484428): tumor necrosis factor ligand superfamily member 6 [K04389]
  STAMBPL1 (105480710): tumor necrosis factor receptor superfamily member 6 precursor [K04390]
  CASP8 (105468105): caspase-8 isoform X1 [K04398; EC 3.4.22.61]
  CASP9 (105473212): caspase-9 [K04399; EC 3.4.22.62]
  CASP10 (105468106): caspase-10 isoform X1 [K04400; EC 3.4.22.63]
  TAB1 (105464421): TAK1-binding protein 1 [K04403]
  TAB2 (105489001): TGF-beta-activated kinase 1 and MAP3K7-binding protein 2 isoform X1 [K04404]
  MAP3K1 (105499405): mitogen-activated protein kinase kinase kinase 1 isoform X1 [K04416; EC 2.7.11.25]
  MAP3K7 (105496641): mitogen-activated protein kinase kinase kinase 7 isoform X1 [K04427; EC 2.7.11.25]
  MAP2K4 (105473552): dual specificity mitogen-activated protein kinase kinase 4 isoform X1 [K04430; EC 2.7.12.2]
  MAP2K7 (105481345): LOW QUALITY PROTEIN: dual specificity mitogen-activated protein kinase kinase 7 [K04431; EC 2.7.12.2]
  MAP2K3 (105493311): dual specificity mitogen-activated protein kinase kinase 3 isoform X1 [K04432; EC 2.7.12.2]
  MAP2K6 (105469063): dual specificity mitogen-activated protein kinase kinase 6 isoform X1 [K04433; EC 2.7.12.2]
  MAPK10 (105479668): mitogen-activated protein kinase 10 isoform X1 [K04440; EC 2.7.11.24]
  MAPK9 (105484084): mitogen-activated protein kinase 9 [K04440; EC 2.7.11.24]
  MAPK8 (105486663): mitogen-activated protein kinase 8 isoform X1 [K04440; EC 2.7.11.24]
  MAPK14 (105474512): mitogen-activated protein kinase 14 isoform X1 [K04441; EC 2.7.11.24]
  MAPK13 (105474514): mitogen-activated protein kinase 13 isoform X1 [K04441; EC 2.7.11.24]
  MAPK11 (105489757): mitogen-activated protein kinase 11 [K04441; EC 2.7.11.24]
  MAPK12 (105489758): mitogen-activated protein kinase 12 isoform X1 [K04441; EC 2.7.11.24]
  NFATC1 (105489353): nuclear factor of activated T-cells, cytoplasmic 1 [K04446]
  JAK2 (105491847): tyrosine-protein kinase JAK2 isoform X1 [K04447; EC 2.7.10.2]
  JUN (105495146): transcription factor AP-1 [K04448]
  ATF2 (105483203): cyclic AMP-dependent transcription factor ATF-2 isoform X1 [K04450]
  TP53 (105473688): cellular tumor antigen p53 [K04451]
  AKT3 (105474669): RAC-gamma serine/threonine-protein kinase isoform X1 [K04456; EC 2.7.11.1]
  AKT1 (105489842): RAC-alpha serine/threonine-protein kinase [K04456; EC 2.7.11.1]
  AKT2 (105495343): RAC-beta serine/threonine-protein kinase isoform X1 [K04456; EC 2.7.11.1]
  CHUK (105478402): inhibitor of nuclear factor kappa-B kinase subunit alpha isoform X1 [K04467; EC 2.7.11.10]
  EP300 (105464388): histone acetyltransferase p300 [K04498; EC 2.3.1.48]
  CREBBP (105467854): CREB-binding protein isoform X1 [K04498; EC 2.3.1.48]
  SMAD4 (105489417): mothers against decapentaplegic homolog 4 [K04501]
  TGFBR1 (105477209): TGF-beta receptor type-1 isoform X1 [K04674; EC 2.7.11.30]
  STAT3 (105472413): signal transducer and activator of transcription 3 [K04692]
  BID (105480751): BH3-interacting domain death agonist [K04726]
  MYD88 (105480196): myeloid differentiation primary response protein MyD88 [K04729]
  IRAK1 (105467308): interleukin-1 receptor-associated kinase 1 [K04730; EC 2.7.11.1]
  IRAK4 (105470108): interleukin-1 receptor-associated kinase 4 isoform X1 [K04733; EC 2.7.11.1]
  NFKBIA (105477978): NF-kappa-B inhibitor alpha [K04734]
  RELA (105469585): transcription factor p65 isoform X1 [K04735]
  105493692: LOW QUALITY PROTEIN: caspase-12 [K04741; EC 3.4.22.-]
  PCNA (105481561): proliferating cell nuclear antigen [K04802]
  TLR3 (105466557): toll-like receptor 3 isoform X1 [K05401]
  TIRAP (105476239): toll-interleukin 1 receptor (TIR) domain-containing adaptor protein [K05403]
  IL6 (105475680): interleukin-6 isoform X1 [K05405]
  TICAM2 (105499997): TRIF-related adaptor molecule [K05409]
  TBK1 (105473459): serine/threonine-protein kinase TBK1 [K05410; EC 2.7.11.10]
  IRF3 (105497189): interferon regulatory factor 3 isoform X1 [K05411]
  IFNA21 (105465888): LOW QUALITY PROTEIN: interferon alpha-21 [K05414]
  105498418: interferon alpha-1/13-like [K05414]
  IFNA8 (105498422): interferon alpha-8 [K05414]
  IFNA6 (105498424): interferon alpha-6 [K05414]
  105498425: interferon alpha-1/13 [K05414]
  105498426: interferon alpha-2 [K05414]
  105498430: interferon alpha-4 [K05414]
  IFNB1 (105465886): interferon beta [K05415]
  SRC (105496309): proto-oncogene tyrosine-protein kinase Src isoform X1 [K05704; EC 2.7.10.2]
  TICAM1 (105485089): TIR domain-containing adapter molecule 1 [K05842]
  CREB1 (105468005): cyclic AMP-responsive element-binding protein 1 isoform X1 [K05870]
  PTK2B (105482017): protein-tyrosine kinase 2-beta isoform X1 [K05871; EC 2.7.10.2]
  HSPG2 (105494393): basement membrane-specific heparan sulfate proteoglycan core protein isoform X1 [K06255]
  RB1 (105490695): retinoblastoma-associated protein isoform X1 [K06618]
  E2F3 (105482518): transcription factor E2F3 isoform X1 [K06620]
  CDKN1A (105474528): cyclin-dependent kinase inhibitor 1 [K06625]
  CCNE1 (105487658): G1/S-specific cyclin-E1 isoform X1 [K06626]
  CCNE2 (105497230): G1/S-specific cyclin-E2 isoform X1 [K06626]
  CCNA1 (105486045): cyclin-A1 isoform X1 [K06627]
  CCNA2 (105486148): cyclin-A2 [K06627]
  IKBKB (105476527): inhibitor of nuclear factor kappa-B kinase subunit beta isoform X1 [K07209; EC 2.7.11.10]
  105471007: LOW QUALITY PROTEIN: NF-kappa-B essential modulator-like [K07210]
  IKBKE (105484842): inhibitor of nuclear factor kappa-B kinase subunit epsilon isoform X1 [K07211; EC 2.7.11.10]
  KRAS (105492133): GTPase KRas isoform X1 [K07827]
  NRAS (105479146): GTPase NRas [K07828]
  BIRC5 (105469239): baculoviral IAP repeat-containing protein 5 isoform X1 [K08731]
  CYCS (105475711): cytochrome c [K08738]
  105477037: cytochrome c [K08738]
  105477715: cytochrome c [K08738]
  105485043: cytochrome c [K08738]
  105486922: cytochrome c [K08738]
  105487609: cytochrome c [K08738]
  105491771: cytochrome c [K08738]
  105495023: cytochrome c [K08738]
  105495842: cytochrome c [K08738]
  105497820: cytochrome c [K08738]
  112428088: cytochrome c [K08738]
  ARAF (105463916): serine/threonine-protein kinase A-Raf isoform X1 [K08845; EC 2.7.11.1]
  CREB5 (105475779): cyclic AMP-responsive element-binding protein 5 isoform X1 [K09047]
  CREB3L2 (105471318): cyclic AMP-responsive element-binding protein 3-like protein 2 isoform X1 [K09048]
  CREB3L1 (105471659): cyclic AMP-responsive element-binding protein 3-like protein 1 isoform X3 [K09048]
  CREB3 (105485736): cyclic AMP-responsive element-binding protein 3 [K09048]
  CREB3L3 (105487183): cyclic AMP-responsive element-binding protein 3-like protein 3 [K09048]
  CREB3L4 (105497957): cyclic AMP-responsive element-binding protein 3-like protein 4 isoform X1 [K09048]
  ATF6B (105497591): cyclic AMP-dependent transcription factor ATF-6 beta isoform X1 [K09049]
  E2F2 (105494424): LOW QUALITY PROTEIN: transcription factor E2F2 [K09389]
  IRF7 (105494145): interferon regulatory factor 7 isoform X1 [K09447]
  CXCL8 (105477300): interleukin-8 precursor [K10030]
  DDB2 (105471678): DNA damage-binding protein 2 isoform X1 [K10140]
  TLR2 (105463507): toll-like receptor 2 [K10159]
  TLR4 (105487117): toll-like receptor 4 precursor [K10160]
  DDB1 (105469400): DNA damage-binding protein 1 [K10610]
  JAK1 (105498461): tyrosine-protein kinase JAK1 isoform X1 [K11217; EC 2.7.10.2]
  JAK3 (105486722): tyrosine-protein kinase JAK3 [K11218; EC 2.7.10.2]
  TYK2 (105475871): non-receptor tyrosine-protein kinase TYK2 isoform X1 [K11219; EC 2.7.10.2]
  STAT1 (105468204): signal transducer and activator of transcription 1-alpha/beta [K11220]
  STAT2 (105474140): signal transducer and activator of transcription 2 [K11221]
  STAT4 (105468202): signal transducer and activator of transcription 4 [K11222]
  STAT5A (105472122): signal transducer and activator of transcription 5A [K11223]
  STAT5B (105472124): LOW QUALITY PROTEIN: signal transducer and activator of transcription 5B [K11224]
  STAT6 (105474118): signal transducer and activator of transcription 6 [K11225]
  DDX3X (105463148): ATP-dependent RNA helicase DDX3X isoform X1 [K11594; EC 5.6.2.7]
  EGR2 (105466162): early growth response protein 2 [K12496]
  EGR3 (105482072): early growth response protein 3 [K12497]
  RIGI (105485638): probable ATP-dependent RNA helicase DDX58 isoform X1 [K12646; EC 5.6.2.6]
  IFIH1 (105483341): interferon-induced helicase C domain-containing protein 1 [K12647; EC 5.6.2.6]
  MAVS (105481575): mitochondrial antiviral-signaling protein isoform X1 [K12648]
  TGFB1 (105495300): transforming growth factor beta-1 [K13375]
  TGFB2 (105493507): transforming growth factor beta-2 isoform X1 [K13376]
  TGFB3 (105495762): transforming growth factor beta-3 [K13377]
  SLC10A1 (105472907): sodium/bile acid cotransporter [K14341]
  VDAC3 (105476522): voltage-dependent anion-selective channel protein 3 isoform X1 [K15041]
  YWHAZ (105476048): 14-3-3 protein zeta/delta [K16197]
  YWHAQ (105486509): 14-3-3 protein theta [K16197]
  YWHAB (105496419): 14-3-3 protein beta/alpha [K16197]
  105498986: LOW QUALITY PROTEIN: 14-3-3 protein beta/alpha [K16197]
  NFATC2 (105470668): nuclear factor of activated T-cells, cytoplasmic 2 isoform X1 [K17332]
  NFATC3 (105491383): nuclear factor of activated T-cells, cytoplasmic 3 isoform X1 [K17333]
  NFATC4 (105477874): nuclear factor of activated T-cells, cytoplasmic 4 isoform X1 [K17334]
  E2F1 (105496223): transcription factor E2F1 [K17454]
  PRKCB (105485029): protein kinase C beta type isoform X1 [K19662; EC 2.7.11.13]
  PRKCG (105497021): protein kinase C gamma type [K19663; EC 2.7.11.13]
  SMAD3 (105488126): mothers against decapentaplegic homolog 3 isoform X1 [K23605]

The pathway described above: Hepatitis B - Macaca nemestrina (pig-tailed macaque)
KEGG pathway mni05161
Class: Human Diseases > Infectious disease: viral
